Organism: Streptococcus equinus ATCC 700338. Proteins placed by automatic annotation (unreviewed entries).

Sub-pathway: protein N(6)-(lipoyl)lysine from lipoate
Step 1 of 2: lipoate--protein ligase (EC 6.3.1.20). Genes: lplA (HMPREF9319_0738, E0PD15)
  L-lysyl-[lipoyl-carrier protein] + (R)-lipoate + ATP = N(6)-[(R)-lipoyl]-L-lysyl-[lipoyl-carrier protein] + AMP + diphosphate + H(+) [RHEA:49288]

Pathway: protein lipoylation via exogenous pathway (protein modification) in Streptococcus equinus ATCC 700338.
